A KEGG organism pathway
Organism: Nocardioides okcheonensis (Prokaryotes > Bacteria > Actinomycetota > Nocardioides)
Projected from a reference pathway through KEGG orthologs, so not all of it need apply to this organism.

Reactions
* UDP-glucose => UDP-glucuronate. UDP-glucose + H2O + 2 NAD+ <=> UDP-glucuronate + 2 NADH + 2 H+ (R00286, EC 1.1.1.22). Catalysed by UDPglucose 6-dehydrogenase: LN652_12305.
* D-Glucuronolactone <=> D-Glucarate. D-Glucuronolactone + NAD+ + 2 H2O <=> D-Glucarate + NADH + H+ (R02957, EC 1.2.1.3). Catalysed by aldehyde dehydrogenase (NAD+): LN652_15580, LN652_18330.
* 2,5-Dioxopentanoate <=> 2-Oxoglutarate. 2,5-Dioxopentanoate + NADP+ + H2O <=> 2-Oxoglutarate + NADPH + H+ (R00264, EC 1.2.1.3). Catalysed by aldehyde dehydrogenase (NAD+): LN652_15580, LN652_18330.
* D-Galacturonate => D-Galactaro-1,5-lactone. D-Galacturonate + NAD+ <=> D-Galactaro-1,5-lactone + NADH + H+ (R10841, EC 1.1.1.203). Catalysed by uronate dehydrogenase: LN652_18425.

Compounds on the reference map, across all species
Pyruvate; 2-Oxoglutarate; UDP-glucose; Ascorbate; GDP-mannose; myo-Inositol; UDP-glucuronate; D-Glucuronate; D-Arabinose; D-Xylulose 5-phosphate; L-Arabinose; D-Galacturonate; 2,5-Dioxopentanoate; L-Arabinonate; D-Tagaturonate; UDP-D-galacturonate; 3-Dehydro-L-gulonate; D-Arabinono-1,4-lactone; 5-Dehydro-4-deoxy-D-glucarate; 2-Dehydro-3-deoxy-L-arabinonate; L-Gulonate; D-Glucarate; D-Arabinonate; D-Galactarate; L-Gulono-1,4-lactone; Monodehydroascorbate; L-Ribulose 5-phosphate; L-Arabinono-1,4-lactone; L-Galactono-1,4-lactone; 2-Hydroxy-3-oxopropanoate; Threonate; L-Galactose; GDP-L-galactose; D-Glucuronolactone; beta-D-Glucuronoside; 3-Dehydro-L-threonate; L-xylo-Hexulonolactone; L-Xylulose 5-phosphate; 2-Dehydro-3-deoxy-D-xylonate; 2-Dehydro-3-deoxy-D-glucarate; 1-Phospho-alpha-D-galacturonate; (4R,5S)-4,5,6-Trihydroxy-2,3-dioxohexanoate; D-Glucuronate 1-phosphate; L-Xylonate; L-Lyxonate; Dehydroascorbate; Dehydro-D-arabinono-1,4-lactone; 3-Dehydro-L-gulonate 6-phosphate; L-Gulose; L-Gulose 1-phosphate; GDP-L-gulose; beta-L-Galactose 1-phosphate; L-Galactonate; L-Ascorbate 6-phosphate; D-Galactaro-1,5-lactone; D-Galactaro-1,4-lactone; L-Galactono-1,5-lactone

The pathway described above: Ascorbate and aldarate metabolism - Nocardioides okcheonensis
KEGG pathway noq00053
Class: Metabolism > Carbohydrate metabolism

Related pathways
* Citrate cycle (TCA cycle); Pentose and glucuronate interconversions; Fructose and mannose metabolism; Amino sugar and nucleotide sugar metabolism; Glyoxylate and dicarboxylate metabolism
